Arachidonic acid metabolism - Shewanella decolorationis
KEGG pathway sdeo00590
Organism: Shewanella decolorationis (Prokaryotes > Bacteria > other Gammaproteobacteria > Shewanella)
Projected from a reference pathway through KEGG orthologs, so not all of it need apply to this organism.
Class: Metabolism > Lipid metabolism

Reactions:
  Phosphatidylcholine <=> Arachidonate. Phosphatidylcholine + H2O <=> 1-Acyl-sn-glycero-3-phosphocholine + Arachidonate (R01317, EC 3.1.1.4). Catalysed by phospholipase A1/A2: D0436_05775.
  Leukotriene A4 => Leukotriene B4. Leukotriene A4 + H2O <=> Leukotriene B4 (R03057, EC 3.3.2.6). Catalysed by leukotriene-A4 hydrolase: D0436_13060, D0436_15290.
